Pathway: Ascorbate and aldarate metabolism - Rhizobium lusitanum
KEGG pathway rls00053
Organism: Rhizobium lusitanum (Prokaryotes > Bacteria > Alphaproteobacteria > Rhizobium)
Derived from the reference map by orthology, which does not show that the pathway is active here.
Class: Metabolism > Carbohydrate metabolism

## UDP-GlcA/GalA biosynthesis, UDP-Glc => UDP-GlcA => UDP-GalA (module M00999, complete in this genome)
Step 1: UDP-glucose => UDP-glucuronate. UDP-glucose + H2O + 2 NAD+ <=> UDP-glucuronate + 2 NADH + 2 H+ (R00286, EC 1.1.1.22). Catalysed by UDPglucose 6-dehydrogenase: HB780_20415.
Step 2: UDP-glucuronate <=> UDP-D-galacturonate (R01385, EC 5.1.3.6). Catalysed by UDP-glucuronate 4-epimerase: HB780_20420.

## Further reactions
  L-Gulonate <=> L-Gulono-1,4-lactone. L-Gulono-1,4-lactone + H2O <=> L-Gulonate (R02933, EC 3.1.1.17). Catalysed by gluconolactonase: HB780_04670, HB780_09195, HB780_28840.
  L-Galactose => L-Galactono-1,4-lactone. L-Galactose + NAD+ <=> L-Galactono-1,4-lactone + NADH + H+ (R07675, EC 1.1.1.122). Catalysed by D-threo-aldose 1-dehydrogenase: HB780_05160.
  D-Glucuronolactone <=> D-Glucarate. D-Glucuronolactone + NAD+ + 2 H2O <=> D-Glucarate + NADH + H+ (R02957, EC 1.2.1.3). Catalysed by aldehyde dehydrogenase (NAD+): HB780_07030, HB780_24360.
  5-Dehydro-4-deoxy-D-glucarate <=> 2,5-Dioxopentanoate. 5-Dehydro-4-deoxy-D-glucarate <=> 2,5-Dioxopentanoate + H2O + CO2 (R02279, EC 4.2.1.41). Catalysed by 5-dehydro-4-deoxyglucarate dehydratase: kdgD (HB780_04560).
  2,5-Dioxopentanoate <=> 2-Oxoglutarate. 2,5-Dioxopentanoate + NADP+ + H2O <=> 2-Oxoglutarate + NADPH + H+ (R00264, EC 1.2.1.26, 1.2.1.3). Catalysed by aldehyde dehydrogenase (NAD+): HB780_07030, HB780_24360; 2,5-dioxopentanoate dehydrogenase: HB780_22805.
  D-Galacturonate => D-Galactaro-1,5-lactone. D-Galacturonate + NAD+ <=> D-Galactaro-1,5-lactone + NADH + H+ (R10841, EC 1.1.1.203). Catalysed by uronate dehydrogenase: HB780_05710.
  L-Arabinonate <=> 2-Dehydro-3-deoxy-L-arabinonate. L-Arabinonate <=> 2-Dehydro-3-deoxy-L-arabinonate + H2O (R02522, EC 4.2.1.25). Catalysed by L-arabonate dehydrase: HB780_19720.
  3-Dehydro-L-gulonate => 3-Dehydro-L-gulonate 6-phosphate. 3-Dehydro-L-gulonate + ATP <=> 3-Dehydro-L-gulonate 6-phosphate + ADP (R07127, EC 2.7.1.53). Catalysed by L-xylulokinase: HB780_03545, HB780_12320.

## Modules complete in this genome
  UDP-GlcA/GalA biosynthesis, UDP-Glc => UDP-GlcA => UDP-GalA (M00999)
